One subsystem of AGORA2 Lactococcus garvieae TB25, a genome-scale metabolic model of Lactococcus garvieae TB25, version 2.01: 3 reactions and 3 genes.
Reactions are grouped by the subsystem they have in other AGORA2 strains.

1. 4-oxalocrotonate tautomerase, EC 5.3.2.6
   2-Hydroxymuconate <-> 4-Oxalocrotonate  (cytoplasm)
   Genes: KS7_RS0110435 or I6G86_RS04370
   MetaNetX MNXR59574

2. 4-Oxalocrotonate decarboxylase
   Water + proton + 4-Oxalocrotonate <-> 4-Hydroxy-2-oxopentanoate + Carbon dioxide  (cytoplasm)
   Genes: WP_019292501.1

3. 4-hydroxy-3-polyprenylbenzoate carboxy-lyase
   2-Polyprenylphenol + Carbon dioxide <-> 4-Hydroxy-3-polyprenylbenzoate + proton  (cytoplasm)
   Genes: WP_019292501.1

Genes: KS7_RS0110435, I6G86_RS04370, WP_019292501.1

Subsystem: Benzoate degradation